Lipid metabolism > glycerolipid metabolism > triacylglycerol biosynthesis > acyl-CoA:diacylglycerol acyltransferase activities
Spirodela polyrhiza, MapMan bin assignment (MapMan store resource 545)

Identifier: 5.2.3.1
Parent bin: Lipid metabolism > glycerolipid metabolism > triacylglycerol biosynthesis
Child terms with annotated genes: Lipid metabolism > glycerolipid metabolism > triacylglycerol biosynthesis > acyl-CoA:diacylglycerol acyltransferase activities > acyl-CoA:diacylglycerol acyltransferase (DGAT1) (1); Lipid metabolism > glycerolipid metabolism > triacylglycerol biosynthesis > acyl-CoA:diacylglycerol acyltransferase activities > acyl-CoA:diacylglycerol acyltransferase (DGAT2) (2); Lipid metabolism > glycerolipid metabolism > triacylglycerol biosynthesis > acyl-CoA:diacylglycerol acyltransferase activities > cytosolic acyl-CoA:diacylglycerol acyltransferase (DGAT3) (1)

Lipid metabolism > glycerolipid metabolism > triacylglycerol biosynthesis > acyl-CoA:diacylglycerol acyltransferase activities > acyl-CoA:diacylglycerol acyltransferase (DGAT1) (1):
spipo21g0027500

Lipid metabolism > glycerolipid metabolism > triacylglycerol biosynthesis > acyl-CoA:diacylglycerol acyltransferase activities > acyl-CoA:diacylglycerol acyltransferase (DGAT2) (2):
spipo28g0006400, spipo5g0061000

Lipid metabolism > glycerolipid metabolism > triacylglycerol biosynthesis > acyl-CoA:diacylglycerol acyltransferase activities > cytosolic acyl-CoA:diacylglycerol acyltransferase (DGAT3) (1):
spipo3g0079500
